MAP3K6
Organism: Homo sapiens
Evidence: text mining, prediction, high-throughput screens or automatic expansion of pathway diagrams; not curated as such by hand
Identifier: O95382
Protein name: Mitogen-activated protein kinase kinase kinase 6

Text-mined or predicted regulation:
1. E2F1 (Transcription factor E2F1) regulates transcription of MAP3K6 [PAZAR, DoRothEA confidence D; PMID 21310950]
2. E2F4 (Transcription factor E2F4) regulates transcription of MAP3K6 [ARACNe-GTEx, PAZAR, DoRothEA confidence D; PMID 21247883]
3. Transcription factors without a cited paper, each regulates transcription of MAP3K6: CEBPA, CTCF, ESR1, TFAP2C [PAZAR, DoRothEA confidence D]; CTCFL [ENCODE-proximal, ReMap, DoRothEA confidence D]; EGR1 [PAZAR, ReMap, DoRothEA confidence B]; PRDM14, SP4, ZNF207 [ReMap, DoRothEA confidence D]